Glycerolipid metabolism - Salipiger abyssi
KEGG pathway paby00561
Organism: Salipiger abyssi (Prokaryotes > Bacteria > Alphaproteobacteria > Salipiger)
Projected from a reference pathway through KEGG orthologs, so not all of it need apply to this organism.
Class: Metabolism > Lipid metabolism

[Reactions]
1-Acyl-sn-glycerol 3-phosphate => Phosphatidate. Phosphatidate + CoA <=> 1-Acyl-sn-glycerol 3-phosphate + Acyl-CoA (R02241, EC 2.3.1.51). Catalysed by 1-acyl-sn-glycerol-3-phosphate acyltransferase: Ga0080574_TMP3126.
Glycerol => sn-Glycerol 3-phosphate. ATP + Glycerol <=> ADP + sn-Glycerol 3-phosphate (R00847, EC 2.7.1.30). Catalysed by glycerol kinase: Ga0080574_TMP1793.
Acyl phosphate + sn-Glycerol 3-phosphate => 1-Acyl-sn-glycerol 3-phosphate. Acyl phosphate + sn-Glycerol 3-phosphate <=> 1-Acyl-sn-glycerol 3-phosphate + Orthophosphate (R12241, EC 2.3.1.275). Catalysed by acyl phosphate:glycerol-3-phosphate acyltransferase: Ga0080574_TMP2484.
D-Glyceraldehyde <=> D-Glycerate. D-Glyceraldehyde + NAD+ + H2O <=> D-Glycerate + NADH + H+ (R01752, EC 1.2.1.3). Catalysed by aldehyde dehydrogenase (NAD+): Ga0080574_TMP1244, Ga0080574_TMP2900, Ga0080574_TMP2929, Ga0080574_TMP460, Ga0080574_TMP4962, Ga0080574_TMP4994.
D-Glycerate => 2-Phospho-D-glycerate. D-Glycerate + ATP <=> 2-Phospho-D-glycerate + ADP (R08572, EC 2.7.1.165). Catalysed by glycerate 2-kinase: Ga0080574_TMP4169.
Acyl-[acyl-carrier protein] => Acyl phosphate. Acyl-[acyl-carrier protein] + Orthophosphate <=> Acyl phosphate + Acyl-carrier protein (R12240, EC 2.3.1.274). Catalysed by phosphate acyltransferase: Ga0080574_TMP4151.

[Compounds on the reference map, across all species]
UDP-glucose; Acyl-CoA; sn-Glycerol 3-phosphate; D-Glucose 1-phosphate; Glycerone phosphate; Glycerol; Fatty acid; Acyl-[acyl-carrier protein]; Glycerone; 3-Phospho-D-glycerate; D-Glycerate; Phosphatidate; Triacylglycerol; D-Glyceraldehyde; 2-Phospho-D-glycerate; 1,2-Diacyl-sn-glycerol; 1-Acyl-sn-glycerol 3-phosphate; 3-Hydroxypropanal; 1-Acylglycerol; Acyl phosphate; Propane-1,3-diol; 1,2-Diacyl-3-beta-D-galactosyl-sn-glycerol; 3-D-Glucosyl-1,2-diacylglycerol; 2-Acyl-3-O-(beta-D-galactosyl)-sn-glycerol; 1,2-Diacyl-3-[3-(alpha-D-N-acetylneuraminyl)-beta-D-galactosyl]-sn-glycerol; 3-beta-D-Galactosyl-sn-glycerol; Digalactosyl-diacylglycerol; Acyl1-monogalactosyl-diacylglycerol; Diglucosyldiacylglycerol; Glycerophosphoglycoglycerolipid; Lipoteichoic acid; 1,2-Diacyl-3-alpha-D-glucosyl-sn-glycerol; alpha-Kojibiosyldiacylglycerol; UDP-6-sulfoquinovose; Sulfoquinovosyldiacylglycerol; Glycerophosphoglycoglycerolipid; Lipoteichoic acid; 1,2-Diacyl-3-O-[beta-D-galactosyl-(1->6)-beta-D-galactosyl]-sn-glycerol

[Related pathways]
Glycolysis / Gluconeogenesis; Fatty acid degradation; Glycerophospholipid metabolism
